A KEGG organism pathway
Organism: Fundicoccus culcitae (Prokaryotes > Bacteria > Bacilli > Fundicoccus)
Genes are placed on KEGG's reference pathway by orthology. The organism may not use every step.

Reaction sequence 1:
1) Pyruvate + Thiamin diphosphate => 2-(alpha-Hydroxyethyl)thiamine diphosphate. Pyruvate + Thiamin diphosphate <=> 2-(alpha-Hydroxyethyl)thiamine diphosphate + CO2 (R00014, EC 1.2.4.1). Catalysed by pyruvate dehydrogenase E1 component subunit alpha: pdhA (NRE15_00995); pyruvate dehydrogenase E1 component subunit beta: NRE15_01000.
2) 2-(alpha-Hydroxyethyl)thiamine diphosphate + Enzyme N6-(lipoyl)lysine <=> [Dihydrolipoyllysine-residue acetyltransferase] S-acetyldihydrolipoyllysine + Thiamin diphosphate (R03270, EC 1.2.4.1). Catalysed by pyruvate dehydrogenase E1 component subunit alpha: pdhA; pyruvate dehydrogenase E1 component subunit beta: NRE15_01000.
3) [Dihydrolipoyllysine-residue acetyltransferase] S-acetyldihydrolipoyllysine <=> Acetyl-CoA + Enzyme N6-(dihydrolipoyl)lysine. Acetyl-CoA + Enzyme N6-(dihydrolipoyl)lysine <=> CoA + [Dihydrolipoyllysine-residue acetyltransferase] S-acetyldihydrolipoyllysine (R02569, EC 2.3.1.12). Catalysed by pyruvate dehydrogenase E2 component (dihydrolipoyllysine-residue acetyltransferase): NRE15_01005.
* Alternative to steps 1-3: Pyruvate => Acetyl-CoA. Pyruvate + CoA + NAD+ <=> Acetyl-CoA + CO2 + NADH + H+ (R00209, EC 1.2.1.104). Catalysed by pyruvate dehydrogenase E1 component subunit alpha: pdhA; pyruvate dehydrogenase E1 component subunit beta: NRE15_01000; dihydrolipoyl dehydrogenase: lpdA (NRE15_01010); pyruvate dehydrogenase E2 component (dihydrolipoyllysine-residue acetyltransferase): NRE15_01005.
4) Enzyme N6-(dihydrolipoyl)lysine <=> Enzyme N6-(lipoyl)lysine. Enzyme N6-(dihydrolipoyl)lysine + NAD+ <=> Enzyme N6-(lipoyl)lysine + NADH + H+ (R07618, EC 1.8.1.4). Catalysed by dihydrolipoyl dehydrogenase: lpdA.

Reaction sequence 2:
1) Acetyl-CoA <=> Acetyl phosphate. Acetyl-CoA + Orthophosphate <=> CoA + Acetyl phosphate (R00230, EC 2.3.1.8). Catalysed by phosphate acetyltransferase: pta (NRE15_07720).
2) Acetyl phosphate <=> Acetate. ATP + Acetate <=> ADP + Acetyl phosphate (R00315, EC 2.7.2.1). Catalysed by acetate kinase: NRE15_00675.

Further reactions:
* Pyruvate <=> Phosphoenolpyruvate. ATP + Pyruvate + Orthophosphate <=> AMP + Phosphoenolpyruvate + Diphosphate (R00206, EC 2.7.9.1). Catalysed by pyruvate, orthophosphate dikinase: ppdK (NRE15_04965).
* Pyruvate <=> Phosphoenolpyruvate. ATP + Pyruvate + H2O <=> AMP + Phosphoenolpyruvate + Orthophosphate (R00199, EC 2.7.9.2). Catalysed by pyruvate, water dikinase: NRE15_03095, NRE15_03115.
* Phosphoenolpyruvate => Pyruvate. ATP + Pyruvate <=> ADP + Phosphoenolpyruvate (R00200, EC 2.7.1.40). Catalysed by pyruvate kinase: NRE15_02350, pyk (NRE15_02575).
* Pyruvate => Acetyl phosphate. Pyruvate + Orthophosphate + Oxygen <=> Acetyl phosphate + Hydrogen peroxide + CO2 (R00207, EC 1.2.3.3). Catalysed by pyruvate oxidase: spxB (NRE15_07410).
* Acetyl phosphate => Acetate. Acetyl phosphate + H2O <=> Acetate + Orthophosphate (R00317, EC 3.6.1.7). Catalysed by acylphosphatase: NRE15_02680.
* Acetyl-CoA + Formate <=> Pyruvate. Acetyl-CoA + Formate <=> CoA + Pyruvate (R00212, EC 2.3.1.54). Catalysed by formate C-acetyltransferase: pflB (NRE15_01955).
* Acetyl-CoA => Acetoacetyl-CoA. 2 Acetyl-CoA <=> CoA + Acetoacetyl-CoA (R00238, EC 2.3.1.9). Catalysed by acetyl-CoA C-acetyltransferase: NRE15_03395, NRE15_04830, NRE15_05430, NRE15_05445, NRE15_10990, NRE15_12110.
* Pyruvate => Oxaloacetate. ATP + Pyruvate + HCO3- <=> ADP + Orthophosphate + Oxaloacetate (R00344, EC 6.4.1.1). Catalysed by pyruvate carboxylase: NRE15_07205.
* Acetyl-CoA => Malonyl-CoA. ATP + Acetyl-CoA + HCO3- <=> ADP + Orthophosphate + Malonyl-CoA (R00742, EC 6.4.1.2). Catalysed by acetyl-CoA carboxylase, biotin carboxylase subunit: accC (NRE15_00955); acetyl-CoA carboxylase carboxyl transferase subunit alpha: NRE15_00965; acetyl-CoA carboxylase carboxyl transferase subunit beta: accD (NRE15_00960); acetyl-CoA carboxylase biotin carboxyl carrier protein: accB (NRE15_00945).
* (R)-Lactate => Pyruvate. (R)-Lactate + 2 NAD+ + 2 Reduced ferredoxin <=> Pyruvate + 2 NADH + 2 Oxidized ferredoxin (R13049, EC 1.1.1.436). Catalysed by lactate dehydrogenase (NAD+,ferredoxin) subunit LctD: NRE15_03860.
* Oxaloacetate <=> Phosphoenolpyruvate. ATP + Oxaloacetate <=> ADP + Phosphoenolpyruvate + CO2 (R00341, EC 4.1.1.49). Catalysed by phosphoenolpyruvate carboxykinase (ATP): NRE15_13115.
* Phosphoenolpyruvate => Pyruvate. Nucleoside triphosphate + Pyruvate <=> NDP + Phosphoenolpyruvate (R02320, EC 2.7.1.40). Catalysed by pyruvate kinase: NRE15_02350, pyk.
* Oxaloacetate => Pyruvate. Oxaloacetate + 2 Sodium cation <=> Pyruvate + CO2 + 2 Sodium cation (R12212, EC 7.2.4.2). Catalysed by oxaloacetate decarboxylase (Na+ extruding) subunit alpha: NRE15_01655, NRE15_09885; carboxybiotin decarboxylase: NRE15_01645, NRE15_09850.
* (S)-Lactate <=> Pyruvate. (S)-Lactate + NAD+ <=> Pyruvate + NADH + H+ (R00703, EC 1.1.1.27). Catalysed by L-lactate dehydrogenase: NRE15_08135.
* (S)-Lactate => Pyruvate. (S)-Lactate + 2 NAD+ + 2 Reduced ferredoxin <=> Pyruvate + 2 NADH + 2 Oxidized ferredoxin (R13050, EC 1.1.1.436). Catalysed by lactate dehydrogenase (NAD+,ferredoxin) subunit LctD: NRE15_03860.
* Acetaldehyde <=> Acetyl-CoA. Acetaldehyde + CoA + NAD+ <=> Acetyl-CoA + NADH + H+ (R00228, EC 1.2.1.10). Catalysed by acetaldehyde dehydrogenase (acetylating): NRE15_10520; acetaldehyde dehydrogenase / alcohol dehydrogenase: adhE (NRE15_02060).
* Acetaldehyde <=> Acetate. Acetaldehyde + NAD+ + H2O <=> Acetate + NADH + H+ (R00710, EC 1.2.1.3). Catalysed by aldehyde dehydrogenase (NAD+): NRE15_03960, NRE15_12510.
* Ethanol <=> Acetaldehyde. Ethanol + NAD+ <=> Acetaldehyde + NADH + H+ (R00754, EC 1.1.1.1). Catalysed by acetaldehyde dehydrogenase / alcohol dehydrogenase: adhE.
* (R)-S-Lactoylglutathione => (R)-Lactate. (R)-S-Lactoylglutathione + H2O <=> Glutathione + (R)-Lactate (R01736, EC 3.1.2.6). Catalysed by hydroxyacylglutathione hydrolase: NRE15_09975, gloB (NRE15_11940).
* (R)-S-Lactoylglutathione <=> Methylglyoxal. (R)-S-Lactoylglutathione <=> Glutathione + Methylglyoxal (R02530, EC 4.4.1.5). Catalysed by lactoylglutathione lyase: NRE15_11615, NRE15_13760.

The pathway described above: Pyruvate metabolism - Fundicoccus culcitae
KEGG pathway fct00620
Class: Metabolism > Carbohydrate metabolism

Modules complete in this genome:
* Phosphate acetyltransferase-acetate kinase pathway, acetyl-CoA => acetate (M00579)
* Pyruvate oxidation, pyruvate => acetyl-CoA (M00307)
